MapMan bin: Cell cycle organisation > mitosis and meiosis > chromosome segregation > kinetochore proteins
Species: Erigeron canadensis
Database: MapMan bin assignment (PLAZA 5.0)
Identifier: 13.3.2.3
Parent bin: Cell cycle organisation > mitosis and meiosis > chromosome segregation
Child terms with annotated genes: Cell cycle organisation > mitosis and meiosis > chromosome segregation > kinetochore proteins > kinetochore assembly protein (CENP-C) (1); Cell cycle organisation > mitosis and meiosis > chromosome segregation > kinetochore proteins > NDC80 outer kinetochore complex (4); Cell cycle organisation > mitosis and meiosis > chromosome segregation > kinetochore proteins > center kinetochore protein (Mis12) (2)

Cell cycle organisation > mitosis and meiosis > chromosome segregation > kinetochore proteins > kinetochore assembly protein (CENP-C) (1):
ECA247G1173

Cell cycle organisation > mitosis and meiosis > chromosome segregation > kinetochore proteins > NDC80 outer kinetochore complex (4):
- ECA233G6002
- ECA234G1828
- ECA238G3381
- ECA246G2887

Cell cycle organisation > mitosis and meiosis > chromosome segregation > kinetochore proteins > center kinetochore protein (Mis12) (2):
ECA246G4419, ECA232G1078
